A KEGG organism pathway
Organism: Streptomyces seoulensis (Prokaryotes > Bacteria > Actinomycetota > Streptomyces)
The steps and any description are KEGG's general ones. This genome's genes are matched to them by orthology.

Reaction sequence 1:
Step 1: Acetyl-CoA <=> Acetyl phosphate. Acetyl-CoA + Orthophosphate <=> CoA + Acetyl phosphate (R00230, EC 2.3.1.8). Catalysed by phosphate acetyltransferase: D0Z67_20245.
Step 2: Acetyl phosphate <=> Acetate. ATP + Acetate <=> ADP + Acetyl phosphate (R00315, EC 2.7.2.1). Catalysed by acetate kinase: D0Z67_20240.

Further reactions:
- L-Cysteate => Taurine. L-Cysteate <=> Taurine + CO2 (R01682, EC 4.1.1.15). Catalysed by glutamate decarboxylase: D0Z67_28380, D0Z67_16070.
- 2-Oxoglutarate + Taurine => L-Glutamate + Sulfoacetaldehyde. Taurine + 2-Oxoglutarate <=> Sulfoacetaldehyde + L-Glutamate (R01684, EC 2.6.1.55). Catalysed by taurine---2-oxoglutarate transaminase: D0Z67_15600.
- L-Glutamate => 2-Oxoglutarate. L-Glutamate + NAD+ + H2O <=> 2-Oxoglutarate + Ammonia + NADH + H+ (R00243, EC 1.4.1.2). Catalysed by glutamate dehydrogenase: D0Z67_11055.
- Taurine => 5-L-Glutamyl-taurine. (5-L-Glutamyl)-peptide + Taurine <=> Peptide + 5-L-Glutamyl-taurine (R01687, EC 2.3.2.2). Catalysed by gamma-glutamyltranspeptidase / glutathione hydrolase: ggt (D0Z67_23850), D0Z67_23920.
- Taurine => Aminoacetaldehyde + Sulfite. Taurine + 2-Oxoglutarate + Oxygen <=> Sulfite + Aminoacetaldehyde + Succinate + CO2 (R05320, EC 1.14.11.17). Catalysed by taurine dioxygenase: D0Z67_24900.
- L-Alanine <=> Pyruvate. L-Alanine + NAD+ + H2O <=> Pyruvate + Ammonia + NADH + H+ (R00396, EC 1.4.1.1). Catalysed by alanine dehydrogenase: ald (D0Z67_05745).
- 3-Sulfino-L-alanine => Hypotaurine. 3-Sulfino-L-alanine <=> Hypotaurine + CO2 (R02466, EC 4.1.1.15). Catalysed by glutamate decarboxylase: D0Z67_28380, D0Z67_16070.

Compounds on the reference map, across all species:
Pyruvate; Acetyl-CoA; L-Glutamate; 2-Oxoglutarate; Acetate; L-Alanine; Acetaldehyde; Sulfite; L-Cysteine; Acetyl phosphate; Taurine; L-Cysteate; Hypotaurine; Sulfoacetaldehyde; 3-Sulfino-L-alanine; Cysteamine; Taurocyamine; N-Phosphotaurocyamine; Taurocholate; 2-Hydroxyethanesulfonate; 5-L-Glutamyl-taurine; Aminoacetaldehyde; Sulfoacetate; Sulfoacetyl-CoA

Name of this pathway: Taurine and hypotaurine metabolism - Streptomyces seoulensis
KEGG pathway sseo00430
Class: Metabolism > Metabolism of other amino acids

Modules complete in this genome:
- Phosphate acetyltransferase-acetate kinase pathway, acetyl-CoA => acetate (M00579)

Related pathways:
- Cysteine and methionine metabolism; Cyanoamino acid metabolism; Glutathione metabolism; Pyruvate metabolism; Sulfur metabolism
